RNA biosynthesis > RNA polymerase II-dependent transcription > transcription co-activation > TFIId complex > component TAF7
Spirodela polyrhiza, MapMan bin assignment (PLAZA 5.0)

Identifier: 15.3.4.2.5
Parent bin: RNA biosynthesis > RNA polymerase II-dependent transcription > transcription co-activation > TFIId complex

Genes assigned to this bin (2):
- Spipo7G0034800
- Spipo27G0005100
